AGORA2 Eubacterium eligens ATCC 27750: genome-scale metabolic model of Eubacterium eligens ATCC 27750 (version 2.01)
AGORA2 reconstructs the metabolism of human-associated microbes: drafts from KBase/ModelSEED refined with the DEMETER pipeline (Heinken et al. 2023, PMID 36658342).

The model has 1904 reactions, 1682 metabolites and 681 genes. Metabolites by compartment: cytosol 1257, extracellular space 425.

Subsystems (reactions, genes):
- Exchange/demand reaction: 442, 110
- Transport, extracellular: 423, 52
- Drug metabolism: 174, 3
- Glycerophospholipid metabolism: 151, 17
- Fatty acid synthesis: 101, 13
- Cell wall biosynthesis: 48, 20
- Nucleotide interconversion: 43, 27
- Vitamin B12 metabolism: 25, 18
- Valine, leucine, and isoleucine metabolism: 24, 19
- Glycolysis/gluconeogenesis: 23, 30
- Arginine and proline metabolism: 20, 21
- Folate metabolism: 20, 16
- Pyruvate metabolism: 19, 21
- Peptide metabolism: 18, 5
- Pentose phosphate pathway: 17, 15
- Methionine and cysteine metabolism: 16, 23
- NAD metabolism: 16, 15
- Phenylalanine metabolism: 14, 15
- Pentose and glucuronate interconversions: 13, 15
- Citric acid cycle: 13, 9
- Glycine, serine, alanine, and threonine metabolism: 13, 17
- Histidine metabolism: 13, 11
- Terpenoid backbone biosynthesis: 13, 10
- Starch and sucrose metabolism: 12, 11
- Vitamin B2 metabolism: 12, 12
- Aminosugar metabolism: 11, 10
- Purine synthesis: 11, 10
- Thiamine metabolism: 11, 11
- Pyrimidine synthesis: 11, 17
- Pyrimidine catabolism: 11, 10
- Lysine metabolism: 10, 9
- CoA synthesis: 10, 8
- Purine catabolism: 10, 6
- Urea cycle: 9, 10
- Tryptophan metabolism: 9, 12
- Fructose and mannose metabolism: 9, 9
- Propanoate metabolism: 8, 11
- Alanine and aspartate metabolism: 8, 10
- Glyoxylate and dicarboxylate metabolism: 8, 9
- Tyrosine metabolism: 6, 11
- Vitamin B6 metabolism: 6, 8
- Sulfur metabolism: 6, 10
- Glutamate metabolism: 6, 11
- Galactose metabolism: 5, 5
- Nucleotide salvage pathway: 4, 3
- Reactions with no subsystem: 4, 17
- Heme synthesis: 4, 4
- Cholesterol metabolism: 4, 3
- Bile acid metabolism: 4, 2
- Unassigned: 4, 5
- Inositol phosphate metabolism: 3, 2
- Beta-alanine metabolism: 3, 2
- Fatty acid oxidation: 2, 4
- Biotin metabolism: 2, 4
- Nucleotide sugar metabolism: 2, 2
- tRNA Charging: 2, 2
- Lipopolysaccharide biosynthesis: 2, 2
- Ubiquinone and other terpenoid-quinone biosynthesis: 1, 0
- Glutathione metabolism: 1, 5
- Benzoate degradation: 1, 1
- Heparan sulfate degradation: 1, 1
- Ascorbate and aldarate metabolism: 1, 1
- Tetrahydrobiopterin metabolism: 1, 1
- Miscellaneous: 1, 1
- Taurine and hypotaurine metabolism: 1, 1
- O-glycan degradation: 1, 1
- Butanoate metabolism: 1, 1
- Oxidative phosphorylation: 1, 1
- Vitamin A metabolism: 1, 3
- Carbon fixation in photosynthetic organisms: 1, 1
- ROS detoxification: 1, 2
- Zeatin biosynthesis: 1, 1
- Bile acid synthesis: 1, 3

Biomass reaction biomass096: 0.0079397 10-Formyltetrahydrofolate + 0.0079397 2-Demethylmenaquinone 8 + 0.0079397 5-Methyltetrahydrofolate + 0.0079397 acyl carrier protein + 0.0018061 Peptidoglycan polymer (n subunits) + 0.0079397 Adenosylcobalamin + 0.0018061 Anteisoheptadecanoyllipoteichoic acid (n=24), linked, unsubstituted + 0.0018061 Anteisoheptadecanoyllipoteichoic acid (n=24), linked, N-acetyl-D-glucosamine + 0.0018061 Anteisoheptadecanoyllipoteichoic acid (n=24), linked, D-alanine substituted + 0.0018061 Anteisoheptadecanoyllipoteichoic acid (n=24), linked, glucose substituted + 0.26756 L-alanine + 0.0079397 S-Adenosyl-L-methionine + 0.1934 L-arginine + 0.14833 L-asparagine + 0.14833 L-aspartate + 41.2914 ATP + 0.0079397 calcium(2+) + 0.0079397 Chloride + 0.0085871 cardiolipin (tetraoctadecanoyl, n-C18:0) + 0.0085871 cardiolipin (14-methyl-hexadecanoyl, anteiso-C17) + 0.0085871 cardiolipin (15-methyl-hexadecanoyl, iso-C17) + 0.0079397 Coenzyme A + 0.0079397 Co2+ + 0.026124 CTP + 0.0079397 Cu2+ + 0.056954 L-cysteine + 0.016779 dATP + 0.010098 dCTP + 0.010098 dGTP + DNA replication + 0.016779 dTTP + 0.0079397 Flavin adenine dinucleotide oxidized + 0.0079397 Fe2+ + 0.0079397 Fe3+ + 0.26101 L-glutamine + 0.26101 L-glutamate + 0.40933 Glycine + 0.0018061 glycerol teichoic acid (n=45), linked, unsubstituted + 0.0018061 glycerol teichoic acid (n=45), linked, D-ala substituted + 0.0018061 glycerol teichoic acid (n=45), linked, glucose substituted + 0.0079397 Reduced glutathione + 0.042403 GTP + 41.257 proton + 0.081948 L-histidine + 0.0018061 Isoheptadecanoyllipoteichoic acid (n=24), linked, unsubstituted + 0.0018061 Isoheptadecanoyllipoteichoic acid (n=24), linked, N-acetyl-D-glucosamine + 0.0018061 Isoheptadecanoyllipoteichoic acid (n=24), linked, D-alanine substituted + 0.0018061 Isoheptadecanoyllipoteichoic acid (n=24), linked, glucose substituted + 0.27043 L-isoleucine + 0.0079397 potassium + 0.34746 L-leucine + 0.3237 L-lysine + 0.1135 L-methionine + 0.0079397 magnesium + 0.0079397 Mn2+ + 0.0079397 Menaquinone 8 + 0.0079397 Nicotinamide adenine dinucleotide + 0.0079397 Nicotinamide adenine dinucleotide phosphate + 0.0085871 phosphatidylethanolamine (dioctadecanoyl, n-C18:0) + 0.0085871 Phosphatidylethanolamine (14-methyl-hexadecanoyl, anteiso-C17) + 0.0085871 Phosphatidylethanolamine (15-methyl-hexadecanoyl, iso-C17) + 0.0085871 Phosphatidylglycerol (dioctadecanoyl, n-C18:0) + 0.0085871 Phosphatidylglycerol (14-methyl-hexadecanoyl, anteiso-C17) + 0.0085871 Phosphatidylglycerol (15-methyl-hexadecanoyl, iso-C17) + 0.17619 L-phenylalanine + 0.0079397 Protoheme + 0.16103 L-proline + Protein biosynthesis + 0.0079397 Putrescine + 0.0079397 Pyridoxal 5-phosphate + 0.0079397 Ubiquinone-8 + 0.0079397 Riboflavin + RNA transcription + 0.21675 L-serine + 0.0079397 Siroheme + 0.0079397 sulfate + 0.0079397 Spermidine + 0.0018061 Stearoyllipoteichoic acid (n=24), linked, unsubstituted + 0.0018061 Stearoyllipoteichoic acid (n=24), linked, N-acetyl-D-glucosamine + 0.0018061 Stearoyllipoteichoic acid (n=24), linked, D-alanine substituted + 0.0018061 Stearoyllipoteichoic acid (n=24), linked, glucose substituted + 0.0018061 minor teichoic acid (acetylgalactosamine glucose phosphate, n=30) + 0.0079397 5,6,7,8-Tetrahydrofolate + 0.0079397 Thiamine diphosphate + 0.18684 L-threonine + 0.054496 L-tryptophan + 0.11104 L-tyrosine + 0.0018061 Undecaprenyl diphosphate + 0.028225 UTP + 0.30772 L-valine + 0.0079397 Zinc => 0.0072242 Peptidoglycan polymer (n-1 subunits) + 41.257 ADP + 0.0079397 apoprotein + Produced biomass + 0.0079397 Cobinamide + 0.0079397 5,6-Dimethylbenzimidazole + 45.354 Water + 41.2491 hydrogenphosphate + 0.1849 Diphosphate